Pseudomonas fulva NY5939

Carbohydrate-active enzymes of this genome, by CAZy family (locus or protein name [GenBank protein]).
Taxonomy ID: 47880
Lineage: cellular organisms; Bacteria; Pseudomonadati; Pseudomonadota; Gammaproteobacteria; Pseudomonadales; Pseudomonadaceae; Pseudomonas; Pseudomonas putida group
Glycoside Hydrolases (GH) in 32 proteins; GlycosylTransferases (GT) in 45 proteins; Polysaccharide Lyases (PL) in 1 proteins; Carbohydrate Esterases (CE) in 2 proteins; Auxiliary Activitys (AA) in 1 proteins; Carbohydrate-Binding Modules (CBM) in 7 proteins

GH3
  AB1M76_05260 (BglX) [XDB40773.1]
  AB1M76_16840 (BglX) [XDB38644.1]
  AB1M76_07885 (NagZ) [XDB41964.1]
GH13
  AB1M76_14210 (TreS) [XDB38152.1]
  AB1M76_14215 [XDB38153.1]
  AB1M76_14190 [XDB38148.1]
  AB1M76_10385 (TreS) [XDB41721.1]
GH15
  AB1M76_09670 [XDB41976.1]
  AB1M76_14160 [XDB38142.1]
GH16
  AB1M76_06535 [XDB41011.1]
GH17
  AB1M76_16670 [XDB42021.1]
GH23
  AB1M76_07820 [XDB41244.1]
  AB1M76_17710 (MltF) [XDB38809.1]
  AB1M76_08810 [XDB41427.1]
  AB1M76_26295 [XDB42741.1]
  AB1M76_24840 (fragment) [XDB42162.1]
GH23+CBM50+CBM50
  AB1M76_14700 [XDB38239.1]
GH24
  AB1M76_08165 [XDB41312.1]
GH50
  AB1M76_05770 [XDB40874.1]
GH73
  AB1M76_15760 (FlgJ) [XDB38446.1]
GH77
  AB1M76_14185 (MalQ) [XDB38147.1]
GH102
  AB1M76_01875 [XDB40133.1]
GH103
  AB1M76_02675 (MltB) [XDB40285.1]
  AB1M76_02710 [XDB40292.1]
GH148
  AB1M76_10765 [XDB41788.1]
GH186
  AB1M76_01605 [XDB40081.1]
GHnc
  AB1M76_07165 (MltG) [XDB41127.1]
  AB1M76_02680 [XDB40286.1]
GT1
  AB1M76_12625 [XDB37852.1]
GT2
  AB1M76_06450 [XDB40997.1]
  AB1M76_10805 [XDB41796.1]
  AB1M76_04525 (Alg8) [XDB40636.1]
  AB1M76_06575 [XDB41960.1]
  AB1M76_21225 [XDB39454.1]
  AB1M76_11110 [XDB41854.1]
  AB1M76_14350 (fragment) [XDB38178.1]
  AB1M76_06440 [XDB40995.1]
  AB1M76_01610 (MdoH) [XDB40082.1]
  AB1M76_06570 [XDB41017.1]
  AB1M76_10820 [XDB41799.1]
  AB1M76_02050 [XDB40166.1]
  AB1M76_10795 [XDB41794.1]
GT2+GH17
  AB1M76_17370 [XDB38744.1]
GT2+GT2
  AB1M76_06545 [XDB41959.1]
  AB1M76_01330 [XDB40034.1]
GT2+GT4
  AB1M76_06515 [XDB41007.1]
GT4
  AB1M76_05135 [XDB41955.1]
  AB1M76_18795 [XDB39013.1]
  AB1M76_02030 [XDB40163.1]
  AB1M76_02045 [XDB40165.1]
  AB1M76_10815 [XDB41798.1]
  AB1M76_20915 [XDB39396.1]
  AB1M76_06620 [XDB41025.1]
  AB1M76_06615 [XDB41024.1]
GT4+GT4
  AB1M76_06430 [XDB40993.1]
GT5
  AB1M76_14175 (GlgA) [XDB38145.1]
GT9
  AB1M76_20925 (WaaF) [XDB39398.1]
  AB1M76_20920 (WaaC) [XDB39397.1]
GT19
  AB1M76_17255 (LpxB) [XDB38722.1]
GT26
  AB1M76_10825 [XDB41800.1]
GT28
  AB1M76_04825 (MurG) [XDB40690.1]
GT30
  AB1M76_02105 (WaaA) [XDB40177.1]
GT35
  AB1M76_01525 [XDB40067.1]
GT51
  AB1M76_21370 [XDB39481.1]
  AB1M76_21485 (MtgA) [XDB39504.1]
  AB1M76_04010 (MrcB) [XDB40539.1]
  AB1M76_19715 (PbpC) [XDB39175.1]
GT104
  AB1M76_06835 (EarP) [XDB41066.1]
GT119
  AB1M76_04820 (FtsW) [XDB41952.1]
  AB1M76_02670 (RodA) [XDB41941.1]
GT121
  AB1M76_02065 [XDB40169.1]
GTnc
  AB1M76_01325 [XDB40033.1]
PL5
  AB1M76_04495 [XDB40630.1]
CE4
  AB1M76_15345 (PuuE) [XDB38365.1]
CE11
  AB1M76_04855 (LpxC) [XDB40695.1]
AA10
  AB1M76_04235 [XDB40581.1]
CBM48+GH13
  AB1M76_14200 (GlgX) [XDB38150.1]
  AB1M76_14180 (TreZ) [XDB38146.1]
  AB1M76_14205 (GlgB) [XDB38151.1]
CBM50
  AB1M76_17170 [XDB38706.1]
  AB1M76_01040 (LysM) [XDB39982.1]
  AB1M76_02240 [XDB40204.1]